L-arginine biosynthesis in Mycolicibacterium vaccae ATCC 25954

Class: Amino-acid biosynthesis. Proteins placed by automatic annotation (unreviewed entries).

Sub-pathway: N(2)-acetyl-L-ornithine from L-glutamate
Step 1 of 4: amino-acid N-acetyltransferase (EC 2.3.1.1); glutamate N-acetyltransferase (EC 2.3.1.35). Genes: argJ (MVAC_10026, K0V5Y4)
  L-glutamate + acetyl-CoA = N-acetyl-L-glutamate + CoA + H(+) [RHEA:24292]
  N(2)-acetyl-L-ornithine + L-glutamate = N-acetyl-L-glutamate + L-ornithine [RHEA:15349]
Step 2 of 4: acetylglutamate kinase (EC 2.7.2.8). Genes: argB (MVAC_10031, K0VGE5)
  N-acetyl-L-glutamate + ATP = N-acetyl-L-glutamyl 5-phosphate + ADP [RHEA:14629]
Step 3 of 4: N-acetyl-gamma-glutamyl-phosphate reductase (EC 1.2.1.38). Genes: argC (MVAC_10021, K0USW1)
  N-acetyl-L-glutamate 5-semialdehyde + phosphate + NADP(+) = N-acetyl-L-glutamyl 5-phosphate + NADPH + H(+) [RHEA:21588]
Step 4 of 4: acetylornithine transaminase (EC 2.6.1.11). Genes: argD (MVAC_10036, K0UYR0)
  N(2)-acetyl-L-ornithine + 2-oxoglutarate = N-acetyl-L-glutamate 5-semialdehyde + L-glutamate [RHEA:18049]

Sub-pathway: carbamoyl phosphate from bicarbonate
Step 1 of 1: carbamoyl-phosphate synthase (glutamine-hydrolyzing) (EC 6.3.5.5). Genes: carA (MVAC_15183, K0VBY4)
  hydrogencarbonate + L-glutamine + 2 ATP + H2O = carbamoyl phosphate + L-glutamate + 2 ADP + phosphate + 2 H(+) [RHEA:18633]
  L-glutamine + H2O = L-glutamate + NH4(+) [RHEA:15889]
Step 1 of 1: carbamoyl-phosphate synthase (glutamine-hydrolyzing) (EC 6.3.5.5); carbamoyl-phosphate synthase (ammonia) (EC 6.3.4.16). Genes: carB (MVAC_15188, K0UUB9)
  hydrogencarbonate + L-glutamine + 2 ATP + H2O = carbamoyl phosphate + L-glutamate + 2 ADP + phosphate + 2 H(+) [RHEA:18633]
  hydrogencarbonate + NH4(+) + 2 ATP = carbamoyl phosphate + 2 ADP + phosphate + 2 H(+) [RHEA:18029]

Sub-pathway: L-arginine from L-ornithine and carbamoyl phosphate
Step 2 of 3: argininosuccinate synthase (EC 6.3.4.5). Genes: argG (MVAC_10051, K0V5Z2)
  L-citrulline + L-aspartate + ATP = 2-(N(omega)-L-arginino)succinate + AMP + diphosphate + H(+) [RHEA:10932]
Step 3 of 3: argininosuccinate lyase (EC 4.3.2.1). Genes: argH (MVAC_10056, K0VGE9)
  2-(N(omega)-L-arginino)succinate = fumarate + L-arginine [RHEA:24020]

Not placed at a step:
Other members. Genes: argR (MVAC_10046, K0USW6)
